Organism: Acidovorax delafieldii 2AN. Proteins placed by automatic annotation (unreviewed entries).

Member: preQ1 synthase (EC 1.7.1.13). Genes: queF (AcdelDRAFT_4505, C5TC75)
  7-aminomethyl-7-carbaguanine + 2 NADP(+) = 7-cyano-7-carbaguanine + 2 NADPH + 3 H(+) [RHEA:13409]
Member: tRNA-guanosine(34) preQ1 transglycosylase (EC 2.4.2.29). Genes: tgt (AcdelDRAFT_4335, C5TBQ5)
  7-aminomethyl-7-carbaguanine + guanosine(34) in tRNA = 7-aminomethyl-7-carbaguanosine(34) in tRNA + guanine [RHEA:24104]
Member: S-adenosylmethionine:tRNA ribosyltransferase-isomerase (EC 2.4.99.17). Genes: queA (AcdelDRAFT_4162, C5TB82)
  7-aminomethyl-7-carbaguanosine(34) in tRNA + S-adenosyl-L-methionine = epoxyqueuosine(34) in tRNA + adenine + L-methionine + 2 H(+) [RHEA:32155]

Pathway: tRNA-queuosine biosynthesis (trna modification) in Acidovorax delafieldii 2AN.
